Glyoxylate cycle in Nocardiopsis algeriensis

Class: Carbohydrate metabolism. Proteins placed by automatic annotation (unreviewed entries).

Sub-pathway: (S)-malate from isocitrate
Step 2 of 2: malate synthase (EC 2.3.3.9). Genes: FHS13_003956 (A0A841J0W2)
  glyoxylate + acetyl-CoA + H2O = (S)-malate + CoA + H(+) [RHEA:18181]
